AGORA2 Staphylococcus succinus SNUC 1280: Tetrahydrobiopterin metabolism
Organism: Staphylococcus succinus SNUC 1280
3 reactions and 2 genes.

reaction | equation | compartment | EC | gene rule | PMID
6, 7-Dihydropteridine Reductase | 6,7-dihydrobiopterin + proton + Nicotinamide adenine dinucleotide - reduced => Nicotinamide adenine dinucleotide + 5,6,7,8-tetrahydrobiopterin | cytosol | 1.5.1.34 | BU060_RS04340 | -
GTP Cyclohydrolase I | GTP + Water => 7,8-dihydroneopterin 3-triphosphate(4-) + Formate + proton | cytosol | 3.5.4.16 | BU060_RS09175 | -
NADPH:6, 7-Dihydropteridine Oxidoreductase Ec:1.5.1.34 | 6,7-dihydrobiopterin + proton + Nicotinamide adenine dinucleotide phosphate - reduced => Nicotinamide adenine dinucleotide phosphate + 5,6,7,8-tetrahydrobiopterin | cytosol | - | BU060_RS04340 | -